Butanoate metabolism in Ferroacidibacillus organovorans

Class: Lipid metabolism. Proteins placed by automatic annotation (unreviewed entries).

Other members. Genes: ATW55_14285 (A0A101XPN0), B2M26_05195 (A0A1V4EV02)
